MapMan bin: External stimuli response > pathogen > pattern-triggered immunity (PTI) network > bacterial elicitor response > FLS2-BAK1 flagellin receptor complex > dynamically associated protein kinase (BIK1)
Species: Zea mays
Database: MapMan bin assignment (PLAZA 5.0)
Identifier: 26.9.1.1.1.3
Parent bin: External stimuli response > pathogen > pattern-triggered immunity (PTI) network > bacterial elicitor response > FLS2-BAK1 flagellin receptor complex

Genes assigned to this bin (2):
- LOC100274061 (putative protein kinase superfamily protein)
- LOC100279389 (uncharacterized LOC100279389)
